A KEGG organism pathway
Organism: Microcella alkaliphila (Prokaryotes > Bacteria > Actinomycetota > Microcella)
Derived from the reference map by orthology, which does not show that the pathway is active here.

## Reactions
- Ammonia => L-Glutamine. ATP + L-Glutamate + Ammonia <=> ADP + Orthophosphate + L-Glutamine (R00253, EC 6.3.1.2). Catalysed by glutamine synthetase: MalAC0309_1575, MalAC0309_1577, MalAC0309_2149.
- L-Glutamate <=> Ammonia. L-Glutamate + NADP+ + H2O <=> 2-Oxoglutarate + Ammonia + NADPH + H+ (R00248, EC 1.4.1.13, 1.4.1.4). Catalysed by glutamate dehydrogenase (NADP+): MalAC0309_1220; glutamate synthase (NADPH) large chain: gltB (MalAC0309_1435); glutamate synthase (NADPH) small chain: gltD (MalAC0309_1436).
- L-Glutamine => L-Glutamate. 2 L-Glutamate + NADP+ <=> L-Glutamine + 2-Oxoglutarate + NADPH + H+ (R00114, EC 1.4.1.13). Catalysed by glutamate synthase (NADPH) large chain: gltB; glutamate synthase (NADPH) small chain: gltD.
- CO2 => HCO3-. HCO3- + H+ <=> CO2 + H2O (R10092, EC 4.2.1.1). Catalysed by carbonic anhydrase: MalAC0309_0865.

This pathway is Nitrogen metabolism - Microcella alkaliphila.
KEGG pathway malk00910
Class: Metabolism > Energy metabolism
